Organism: Homo sapiens
Evidence: text mining, prediction, high-throughput screens or automatic expansion of pathway diagrams; not curated as such by hand

Text-mined or predicted regulation:
1. Transcription factors without a cited paper, each regulates transcription of [this gene product]: CEBPA, CTCF, ETS1, FOXA1, FOXP1, HNF4A [PAZAR, DoRothEA confidence D]; DUX4 [HOCOMOCO, JASPAR, ReMap, DoRothEA confidence C]; GATA2 [JASPAR, PAZAR, DoRothEA confidence C]; GATA3 [HOCOMOCO, PAZAR, DoRothEA confidence C]; SIX5, ZBTB11 [ReMap, DoRothEA confidence D]

Target: NRDE2
Identifier: Q9H7Z3
Protein name: Nuclear exosome regulator NRDE2